Organism: Populus trichocarpa
Source: PlantGSEA

Genes (5):
Potri.001G182300, Potri.003G053800, Potri.008G221400, Potri.008G226200, Potri.010G013500

Set: KEGG_KINESIN_FAMILY_MEMBER_2/24
kinesin family member 2/24
